AGORA2 Staphylococcus intermedius NCTC 11048: Purine synthesis
Organism: Staphylococcus intermedius NCTC 11048
11 reactions and 12 genes.

- N6-(1,2-Dicarboxyethyl)-AMP <=> AMP + Fumarate in the cytosol. adenylsuccinate lyase (EC 4.3.2.2), encoded by SINT_RS12010. Rhea 16856; KEGG R01083; MetaNetX MNXR95493.
- (S)-2-[5-Amino-1-(5-phospho-D-ribosyl)imidazole-4-carboxamido]succinate <=> 5-Amino-1-(5-Phospho-D-ribosyl)imidazole-4-carboxamide + Fumarate in the cytosol. adenylosuccinate lyase (EC 4.3.2.2), encoded by SINT_RS12010. MetaNetX MNXR95494.
- 10-Formyltetrahydrofolate + 5-Amino-1-(5-Phospho-D-ribosyl)imidazole-4-carboxamide <=> 5-Formamido-1-(5-phospho-D-ribosyl)imidazole-4-carboxamide + 5,6,7,8-Tetrahydrofolate in the cytosol. Phosphoribosylaminoimidazolecarboxamide Formyltransferase (EC 2.1.2.3), encoded by SINT_RS03605 and SINT_RS03605. Rhea 22195; KEGG R04560; MetaNetX MNXR95639.
- H2O + IMP <=> 5-Formamido-1-(5-phospho-D-ribosyl)imidazole-4-carboxamide in the cytosol. IMP Cyclohydrolase (EC 2.1.2.3, 3.5.4.10), encoded by SINT_RS03605 and SINT_RS03605. Rhea 18448; KEGG R01127; MetaNetX MNXR100783.
- L-glutamine + H2O + 5-Phospho-alpha-D-ribose 1-diphosphate => L-glutamate + Diphosphate + 5-Phospho-beta-D-ribosylamine in the cytosol. Glutamine Phosphoribosyldiphosphate Amidotransferase (EC 2.4.2.14), encoded by SINT_RS03620. Rhea 14908; KEGG R01072; MetaNetX MNXR100287.
- ATP + Glycine + 5-Phospho-beta-D-ribosylamine => ADP + N1-(5-Phospho-D-ribosyl)glycinamide + H+ + phosphate in the cytosol. phosphoribosylglycinamide synthetase (EC 6.3.4.13), encoded by SINT_RS03600. MetaNetX MNXR69784.
- 10-Formyltetrahydrofolate + N1-(5-Phospho-D-ribosyl)glycinamide => N2-Formyl-N1-(5-phospho-D-ribosyl)glycinamide + H+ + 5,6,7,8-Tetrahydrofolate in the cytosol. phosphoribosylglycinamide formyltransferase, irreversible (EC 2.1.2.2), encoded by SINT_RS03610. MetaNetX MNXR2551.
- ATP + N2-Formyl-N1-(5-phospho-D-ribosyl)glycinamide + L-glutamine + H2O => ADP + 2-(Formamido)-N1-(5-phospho-D-ribosyl)acetamidine + L-glutamate + H+ + phosphate in the cytosol. Phosphoribosylformylglycinamidine Synthase (EC 6.3.5.3), encoded by SINT_RS03630 and SINT_RS03635 and SINT_RS03625. MetaNetX MNXR103165.
- ATP + 2-(Formamido)-N1-(5-phospho-D-ribosyl)acetamidine => ADP + 5-amino-1-(5-phospho-D-ribosyl)imidazole + 2 H+ + phosphate in the cytosol. phosphoribosylaminoimidazole synthase (EC 6.3.3.1), encoded by SINT_RS03615. MetaNetX MNXR103157.
- 5-amino-1-(5-phospho-D-ribosyl)imidazole + ATP + Bicarbonate => 5-amino-1-(5-phospho-D-ribosyl)imidazole-4-carboxylate + ADP + H+ + phosphate in the cytosol. Phosphoribosylaminoimidazole carboxylase (EC 4.1.1.21), encoded by SINT_RS03650 and SINT_RS03645. MetaNetX MNXR79878.
- 5-amino-1-(5-phospho-D-ribosyl)imidazole-4-carboxylate + L-aspartate + ATP => (S)-2-[5-Amino-1-(5-phospho-D-ribosyl)imidazole-4-carboxamido]succinate + ADP + H+ + phosphate in the cytosol. phosphoribosylaminoimidazolesuccinocarboxamide synthase (EC 6.3.2.6), encoded by SINT_RS03640. MetaNetX MNXR103158.